Pathway: Histidine metabolism - Thermobispora bispora
KEGG pathway tbi00340
Organism: Thermobispora bispora (Prokaryotes > Bacteria > Actinomycetota > Thermobispora)
The steps and any description are KEGG's general ones. This genome's genes are matched to them by orthology.
Class: Metabolism > Amino acid metabolism

## Histidine biosynthesis, PRPP => histidine (module M00026, complete in this genome)
1. 5-Phospho-alpha-D-ribose 1-diphosphate <=> 1-(5-Phospho-D-ribosyl)-ATP. 1-(5-Phospho-D-ribosyl)-ATP + Diphosphate <=> ATP + 5-Phospho-alpha-D-ribose 1-diphosphate (R01071, EC 2.4.2.17). Catalysed by ATP phosphoribosyltransferase: Tbis_1963.
2. 1-(5-Phospho-D-ribosyl)-ATP => Phosphoribosyl-AMP. 1-(5-Phospho-D-ribosyl)-ATP + H2O <=> Phosphoribosyl-AMP + Diphosphate (R04035, EC 3.6.1.31). Catalysed by phosphoribosyl-ATP pyrophosphohydrolase: Tbis_1964.
3. Phosphoribosyl-AMP => 5-(5-Phospho-D-ribosylaminoformimino)-1-(5-phosphoribosyl)-imidazole-4-carboxamide. Phosphoribosyl-AMP + H2O <=> 5-(5-Phospho-D-ribosylaminoformimino)-1-(5-phosphoribosyl)-imidazole-4-carboxamide (R04037, EC 3.5.4.19). Catalysed by phosphoribosyl-AMP cyclohydrolase: Tbis_1446.
4. 5-(5-Phospho-D-ribosylaminoformimino)-1-(5-phosphoribosyl)-imidazole-4-carboxamide <=> N-(5'-Phospho-D-1'-ribulosylformimino)-5-amino-1-(5''-phospho-D-ribosyl)-4-imidazolecarboxamide (R04640, EC 5.3.1.16). Catalysed by phosphoribosyl isomerase A: Tbis_1438.
5. N-(5'-Phospho-D-1'-ribulosylformimino)-5-amino-1-(5''-phospho-D-ribosyl)-4-imidazolecarboxamide => D-erythro-1-(Imidazol-4-yl)glycerol 3-phosphate. N-(5'-Phospho-D-1'-ribulosylformimino)-5-amino-1-(5''-phospho-D-ribosyl)-4-imidazolecarboxamide + L-Glutamine <=> D-erythro-1-(Imidazol-4-yl)glycerol 3-phosphate + 1-(5'-Phosphoribosyl)-5-amino-4-imidazolecarboxamide + L-Glutamate (R04558, EC 4.3.2.10). Catalysed by imidazole glycerol-phosphate synthase subunit HisF: Tbis_1440; imidazole glycerol-phosphate synthase subunit HisH: Tbis_1437.
6. D-erythro-1-(Imidazol-4-yl)glycerol 3-phosphate => 3-(Imidazol-4-yl)-2-oxopropyl phosphate. D-erythro-1-(Imidazol-4-yl)glycerol 3-phosphate <=> 3-(Imidazol-4-yl)-2-oxopropyl phosphate + H2O (R03457, EC 4.2.1.19). Catalysed by imidazoleglycerol-phosphate dehydratase: Tbis_1436.
7. 3-(Imidazol-4-yl)-2-oxopropyl phosphate <=> L-Histidinol phosphate. L-Histidinol phosphate + 2-Oxoglutarate <=> 3-(Imidazol-4-yl)-2-oxopropyl phosphate + L-Glutamate (R03243, EC 2.6.1.9). Catalysed by histidinol-phosphate aminotransferase: Tbis_0166, Tbis_1435.
8. L-Histidinol phosphate => L-Histidinol. L-Histidinol phosphate + H2O <=> L-Histidinol + Orthophosphate (R03013, EC 3.1.3.15). Catalysed by histidinol-phosphatase: Tbis_2929.
9. L-Histidinol => L-Histidinal. L-Histidinol + NAD+ <=> L-Histidinal + NADH + H+ (R03012, EC 1.1.1.23). Catalysed by histidinol dehydrogenase: Tbis_1434.
10. L-Histidinal => L-Histidine. L-Histidinal + H2O + NAD+ <=> L-Histidine + NADH + H+ (R01163, EC 1.1.1.23). Catalysed by histidinol dehydrogenase: Tbis_1434.

## Ergothioneine biosynthesis, bacteria, histidine => ergothioneine (module M01062, partly present)
1. L-Glutamate + L-Cysteine => gamma-L-Glutamyl-L-cysteine. ATP + L-Glutamate + L-Cysteine <=> ADP + Orthophosphate + gamma-L-Glutamyl-L-cysteine (R00894, EC 6.3.2.2). Catalysed by glutamate---cysteine ligase: Tbis_2651.
2. New starting compound: L-Histidine => Hercynine. L-Histidine + 3 S-Adenosyl-L-methionine + H+ <=> Hercynine + 3 S-Adenosyl-L-homocysteine (R01169, EC 2.1.1.44). Catalysed by L-histidine Nalpha-methyltransferase: Tbis_2648.
3. gamma-L-Glutamyl-L-cysteine + Hercynine => gamma-L-Glutamyl-S-(hercyn-2-yl)-L-cysteine S-oxide. Hercynine + gamma-L-Glutamyl-L-cysteine + Oxygen <=> gamma-L-Glutamyl-S-(hercyn-2-yl)-L-cysteine S-oxide + H2O (R11013, EC 1.14.99.50). Catalysed by gamma-glutamyl hercynylcysteine S-oxide synthase: Tbis_2650.
4. gamma-L-Glutamyl-S-(hercyn-2-yl)-L-cysteine S-oxide => S-(Hercyn-2-yl)-L-cysteine S-oxide. gamma-L-Glutamyl-S-(hercyn-2-yl)-L-cysteine S-oxide + H2O <=> S-(Hercyn-2-yl)-L-cysteine S-oxide + L-Glutamate (R11021, EC 3.5.1.118). Catalysed by gamma-glutamyl hercynylcysteine S-oxide hydrolase: Tbis_2649.
5. S-(Hercyn-2-yl)-L-cysteine S-oxide => Ergothioneine. Reaction R11023. No gene is listed for this step.

## Histidine degradation, histidine => N-formiminoglutamate => glutamate (module M00045, partly present)
1. L-Histidine => Urocanate. L-Histidine <=> Urocanate + Ammonia (R01168, EC 4.3.1.3). Catalysed by histidine ammonia-lyase: Tbis_2100.
2. Urocanate => 4-Imidazolone-5-propanoate. 4-Imidazolone-5-propanoate <=> Urocanate + H2O (R02914, EC 4.2.1.49). Catalysed by urocanate hydratase: Tbis_1679.
3. 4-Imidazolone-5-propanoate => N-Formimino-L-glutamate. 4-Imidazolone-5-propanoate + H2O <=> N-Formimino-L-glutamate (R02288, EC 3.5.2.7). Catalysed by imidazolonepropionase: Tbis_0966, Tbis_1141.
4. N-Formimino-L-glutamate => N-Formyl-L-glutamate. Reaction R02286. No gene is listed for this step.
5. N-Formyl-L-glutamate => L-Glutamate. Reaction R00525. No gene is listed for this step.

## Further reactions
- Imidazole-4-acetaldehyde => Imidazole-4-acetate. Imidazole-4-acetaldehyde + NAD+ + H2O <=> Imidazole-4-acetate + NADH + H+ (R04065, EC 1.2.1.3). Catalysed by aldehyde dehydrogenase (NAD+): Tbis_0364, Tbis_2533.

## Modules complete in this genome
- Histidine biosynthesis, PRPP => histidine (M00026)
